LPS lipid A biosynthesis in Veillonella criceti

Class: Bacterial outer membrane biogenesis. Proteins placed by automatic annotation (unreviewed entries).

Member: glucosamine-1-phosphate N-acetyltransferase (EC 2.3.1.157); UDP-N-acetylglucosamine diphosphorylase (EC 2.7.7.23). Genes: glmU (NCTC12020_00213, A0A380NHW7)
  alpha-D-glucosamine 1-phosphate + acetyl-CoA = N-acetyl-alpha-D-glucosamine 1-phosphate + CoA + H(+) [RHEA:13725]
  N-acetyl-alpha-D-glucosamine 1-phosphate + UTP + H(+) = UDP-N-acetyl-alpha-D-glucosamine + diphosphate [RHEA:13509]
Member: UDP-3-O-(3-hydroxymyristoyl)glucosamine N-acyltransferase (EC 2.3.1.191). Genes: lpxD (NCTC12020_00871, A0A380NJH6)
  a UDP-3-O-[(3R)-3-hydroxyacyl]-alpha-D-glucosamine + a (3R)-hydroxyacyl-[ACP] = a UDP-2-N,3-O-bis[(3R)-3-hydroxyacyl]-alpha-D-glucosamine + holo-[ACP] + H(+) [RHEA:53836]
